Pathway: Bacterial secretion system - Pseudothermotoga hypogea
KEGG pathway phy03070
Organism: Pseudothermotoga hypogea (Prokaryotes > Bacteria > Thermotogota > Pseudothermotoga)
Projected from a reference pathway through KEGG orthologs, so not all of it need apply to this organism.
Only part of this genome's gene assignments is listed here.
Class: Environmental Information Processing > Membrane transport

Gram-negative bacteria secrete a wide range of proteins whose functions include biogenesis of organelles, such as pilli and flagella, nutrient acquisition, virulence, and efflux of drugs and other toxins. Six distinct secretion systems have been shown to mediate protein export through the inner and outer membranes of Gram-negative bacteria. These pathways are highly conserved throughout the Gram-negative bacterial species. In Gram-positive bacteria, secreted proteins are commonly translocated across the single membrane by the Sec pathway or the two-arginine (Tat) pathway.

Genes:
- secA (AJ81_07740): preprotein translocase subunit SecA [K03070; EC 7.4.2.8]
- secY (AJ81_00905): preprotein translocase subunit SecY [K03076]
- AJ81_09955: signal recognition particle protein Srp54 [K03106; EC 3.6.5.4]
